Organism: Streptomyces pristinaespiralis ATCC 25486. Proteins placed by automatic annotation (unreviewed entries).

Other members. Genes: SSDG_02574 (B5HBG5)

Pathway: protein glycosylation (protein modification) in Streptomyces pristinaespiralis ATCC 25486.
